MapMan bin: Chromatin organisation > nucleosome remodeling > other chromatin remodeling activities
Species: Glycine max
Database: MapMan bin assignment (PLAZA 5.0)
Identifier: 12.4.8
Parent bin: Chromatin organisation > nucleosome remodeling
Child terms with annotated genes: Chromatin organisation > nucleosome remodeling > other chromatin remodeling activities > Rad54-like group (3); Chromatin organisation > nucleosome remodeling > other chromatin remodeling activities > SSO1653-like group (11); Chromatin organisation > nucleosome remodeling > other chromatin remodeling activities > Rad5/16-like group (11); Chromatin organisation > nucleosome remodeling > other chromatin remodeling activities > SMARCAL1-like group (3)

Chromatin organisation > nucleosome remodeling > other chromatin remodeling activities > Rad54-like group (3):
LOC100794911, LOC100818409, LOC100781631

Chromatin organisation > nucleosome remodeling > other chromatin remodeling activities > SSO1653-like group (11):
Glyma.10G038300 Glyma.14G186500 LOC100776659 LOC100777977 LOC100779283 LOC100779718 LOC100781003 LOC100781188 LOC100784852 LOC100803102 LOC100820025

Chromatin organisation > nucleosome remodeling > other chromatin remodeling activities > Rad5/16-like group (11):
LOC100527790, LOC100786366, LOC100791783, LOC100792901, LOC100794452, LOC100794558, LOC100795142, LOC100798333, LOC100802436, LOC100805307, LOC100811598

Chromatin organisation > nucleosome remodeling > other chromatin remodeling activities > SMARCAL1-like group (3):
LOC100778246 LOC100788690 LOC100797654
